Purine biosynthesis in Desulfobulbus oralis HOT041ORNL

Genome GCF_002952055.1 (Thermodesulfobacteriota); 14 of 20 orthologous groups present.

- PurF, Glutamine phosphoribosylpyrophosphate amidotransferase (COG0034; EC 2.4.2.14): CAY53_RS05125 (WP_219842730.1, 478 aa)
- PurN, Folate-dependent phosphoribosylglycinamide formyltransferase (COG0299; EC 2.1.2.2): CAY53_RS12045 (WP_104937309.1, 199 aa)
- PurU, Formyltetrahydrofolate hydrolase (COG0788; EC 3.5.1.10): CAY53_RS06785 (WP_104936484.1, 289 aa)
- PurL1, Phosphoribosylformylglycinamidine (FGAM) synthase, synthetase domain (COG0046; EC 6.3.5.3): CAY53_RS07270 (WP_104936555.1, 1276 aa)
- PurL2, Phosphoribosylformylglycinamidine (FGAM) synthase, glutamine amidotransferase domain (COG0047; EC 6.3.5.3): CAY53_RS07270 (WP_104936555.1, 1276 aa)
- PurM, Phosphoribosylaminoimidazole (AIR) synthetase (COG0150; EC 6.3.3.1): CAY53_RS09390 (WP_281261025.1, 338 aa)
- PurE, Phosphoribosylcarboxyaminoimidazole (NCAIR) mutase (COG0041; EC 5.4.99.18): CAY53_RS13695 (WP_281261050.1, 159 aa)
- PurC, Phosphoribosylaminoimidazole-succinocarboxamide (SAICAR) synthase (COG0152; EC 6.3.2.6): CAY53_RS05815 (WP_104936326.1, 299 aa)
- PurB, Adenylosuccinate lyase (COG0015; EC 4.3.2.2): CAY53_RS09230 (WP_104936866.1, 482 aa)
- PurH, Phosphoribosylaminoimidazolecarboxamide formyltransferase (AICAR transformylase) (COG0138; EC 2.1.2.3): CAY53_RS08295 (WP_104936713.1, 420 aa), CAY53_RS12040 (WP_104937308.1, 205 aa)
- PurA, Adenylosuccinate synthase (COG0104; EC 6.3.4.4): CAY53_RS02715 (WP_104935822.1, 435 aa), CAY53_RS04920 (WP_181040430.1, 392 aa)
- GuaB, IMP dehydrogenase/GMP reductase (COG0516; EC 1.1.1.205): CAY53_RS07570 (WP_104936600.1, 486 aa)
- GuaA1, GMP synthase, glutamine amidotransferase domain (COG0518; EC 6.3.5.2): CAY53_RS07565 (WP_104936599.1, 516 aa)
- GuaA2, GMP synthase, PP-ATPase domain/subunit (COG0519; EC 6.3.5.2): CAY53_RS07565 (WP_104936599.1, 516 aa)
Not found in this genome: PurD (COG0151), PurT (COG0027), PurS (COG1828), PurK (COG0026), PurP (COG1759), PurO (COG3363)
